A KEGG organism pathway
Organism: Bison bison bison (American bison) (Eukaryotes > Animals > Mammals > Artiodactyla)
Projected from a reference pathway through KEGG orthologs, so not all of it need apply to this organism.

## Reaction sequence 1
Step 1: Pregnenolone => 17alpha-Hydroxypregnenolone. Pregnenolone + [Reduced NADPH---hemoprotein reductase] + Oxygen <=> 17alpha-Hydroxypregnenolone + [Oxidized NADPH---hemoprotein reductase] + H2O (R03783, EC 1.14.14.19). Catalysed by steroid 17alpha-monooxygenase / 17alpha-hydroxyprogesterone deacetylase: 105002787.
Step 2: 17alpha-Hydroxypregnenolone <=> 17alpha-Hydroxyprogesterone. 17alpha-Hydroxypregnenolone + NAD+ <=> 17alpha-Hydroxyprogesterone + NADH + H+ (R03327, EC 1.1.1.145, 5.3.3.1). Catalysed by 3beta-hydroxy-Delta5-steroid dehydrogenase / steroid Delta-isomerase: 104993819.
Step 3: 17alpha-Hydroxyprogesterone => 5alpha-Pregnan-17alpha-ol-3,20-dione. 5alpha-Pregnan-17alpha-ol-3,20-dione + NADP+ <=> 17alpha-Hydroxyprogesterone + NADPH + H+ (R13215, EC 1.3.1.22). Catalysed by 3-oxo-5-alpha-steroid 4-dehydrogenase 1: SRD5A1 (105001000).
Step 4: 5alpha-Pregnan-17alpha-ol-3,20-dione => 5alpha-Pregnane-3alpha,17alpha-diol-20-one. 5alpha-Pregnan-17alpha-ol-3,20-dione + NADH + H+ <=> 5alpha-Pregnane-3alpha,17alpha-diol-20-one + NAD+ (R13216, EC 1.1.1.239). Catalysed by 17beta-estradiol 17-dehydrogenase / all-trans-retinol dehydrogenase (NAD+) / 3alpha(17beta)-hydroxysteroid dehydrogenase (NAD+): 104988095.
Step 5: 5alpha-Pregnane-3alpha,17alpha-diol-20-one => Androsterone. 5alpha-Pregnane-3alpha,17alpha-diol-20-one + [Reduced NADPH---hemoprotein reductase] + Oxygen <=> Androsterone + Acetate + [Oxidized NADPH---hemoprotein reductase] + H2O (R13218, EC 1.14.14.32). Catalysed by steroid 17alpha-monooxygenase / 17alpha-hydroxyprogesterone deacetylase: 105002787.
Step 6: Androsterone => Androstan-3alpha,17beta-diol. Androstan-3alpha,17beta-diol + NAD+ <=> Androsterone + NADH + H+ (R13039, EC 1.1.1.51, 1.1.1.-). Catalysed by aldo-keto reductase family 1 member C3: 104985980, 104985985, 104985990, 104985991, 104985992, 104985994, 104985995, 104985998, 104985999, 104986133; hydroxysteroid 17beta dehydrogenase 11: HSD17B11 (104984149). Alternatively: Androsterone + NADPH + H+ <=> Androstan-3alpha,17beta-diol + NADP+ (R13219, EC 1.1.1.51, 1.1.1.64). Catalysed by aldo-keto reductase family 1 member C3: 104985980, 104985985, 104985990, 104985991, 104985992, 104985994, 104985995, 104985998, 104985999, 104986133; testosterone 17beta-dehydrogenase (NADP+): HSD17B3 (104985717).
Step 7: Androstan-3alpha,17beta-diol <=> Dihydrotestosterone. Androstan-3alpha,17beta-diol + NAD+ <=> Dihydrotestosterone + NADH + H+ (R04330, EC 1.1.1.239). Catalysed by 17beta-estradiol 17-dehydrogenase / all-trans-retinol dehydrogenase (NAD+) / 3alpha(17beta)-hydroxysteroid dehydrogenase (NAD+): 104988095.

## Reaction sequence 2
Step 1: Cholesterol => 20alpha-Hydroxycholesterol. Cholesterol + Oxygen + 2 H+ + 2 Reduced adrenal ferredoxin <=> 20alpha-Hydroxycholesterol + H2O + 2 Oxidized adrenal ferredoxin (R01454, EC 1.14.15.6). Catalysed by cholesterol monooxygenase (side-chain-cleaving): 104990998.
Step 2: 20alpha-Hydroxycholesterol => 20alpha,22beta-Dihydroxycholesterol. 20alpha-Hydroxycholesterol + Oxygen + 2 Reduced adrenal ferredoxin + 2 H+ <=> 20alpha,22beta-Dihydroxycholesterol + H2O + 2 Oxidized adrenal ferredoxin (R04854, EC 1.14.15.6). Catalysed by cholesterol monooxygenase (side-chain-cleaving): 104990998.
Step 3: From the substrate of step 1: Cholesterol => 22(R)-Hydroxycholesterol. Cholesterol + Oxygen + 2 Reduced adrenal ferredoxin + 2 H+ <=> 22(R)-Hydroxycholesterol + H2O + 2 Oxidized adrenal ferredoxin (R02723, EC 1.14.15.6). Catalysed by cholesterol monooxygenase (side-chain-cleaving): 104990998.
Step 4: 22(R)-Hydroxycholesterol => 20alpha,22beta-Dihydroxycholesterol. 22(R)-Hydroxycholesterol + Oxygen + 2 Reduced adrenal ferredoxin + 2 H+ <=> 20alpha,22beta-Dihydroxycholesterol + H2O + 2 Oxidized adrenal ferredoxin (R04855, EC 1.14.15.6). Catalysed by cholesterol monooxygenase (side-chain-cleaving): 104990998.
Step 5: 20alpha,22beta-Dihydroxycholesterol => Pregnenolone. 20alpha,22beta-Dihydroxycholesterol + Oxygen + 2 Reduced adrenal ferredoxin + 2 H+ <=> 4-Methylpentanal + Pregnenolone + 2 H2O + 2 Oxidized adrenal ferredoxin (R03933, EC 1.14.15.6). Catalysed by cholesterol monooxygenase (side-chain-cleaving): 104990998.
Step 6: Pregnenolone <=> Progesterone. Pregnenolone + NAD+ <=> Progesterone + NADH + H+ (R02216, EC 1.1.1.145, 5.3.3.1). Catalysed by 3beta-hydroxy-Delta5-steroid dehydrogenase / steroid Delta-isomerase: 104993819.

## Reaction sequence 3
Step 1: Pregnenolone => 17alpha-Hydroxypregnenolone. Reaction R03783 (105002787), as in step 1 of reaction sequence 1.
Step 2: 17alpha-Hydroxypregnenolone => Dehydroepiandrosterone. 17alpha-Hydroxypregnenolone + [Reduced NADPH---hemoprotein reductase] + Oxygen <=> Dehydroepiandrosterone + Acetate + [Oxidized NADPH---hemoprotein reductase] + H2O (R08517, EC 1.14.14.32). Catalysed by steroid 17alpha-monooxygenase / 17alpha-hydroxyprogesterone deacetylase: 105002787.
Step 3: Dehydroepiandrosterone => Androstenedione. Dehydroepiandrosterone + NAD+ <=> Androstenedione + NADH + H+ (R01837, EC 1.1.1.145, 5.3.3.1). Catalysed by 3beta-hydroxy-Delta5-steroid dehydrogenase / steroid Delta-isomerase: 104993819.
Step 4: Androstenedione => 19-Hydroxyandrost-4-ene-3,17-dione. Androstenedione + [Reduced NADPH---hemoprotein reductase] + Oxygen <=> 19-Hydroxyandrost-4-ene-3,17-dione + [Oxidized NADPH---hemoprotein reductase] + H2O (R01840, EC 1.14.14.14). Catalysed by aromatase: 104988240.
Step 5: 19-Hydroxyandrost-4-ene-3,17-dione => 19-Oxoandrost-4-ene-3,17-dione. 19-Hydroxyandrost-4-ene-3,17-dione + [Reduced NADPH---hemoprotein reductase] + Oxygen <=> 19-Oxoandrost-4-ene-3,17-dione + [Oxidized NADPH---hemoprotein reductase] + 2 H2O (R04759, EC 1.14.14.14). Catalysed by aromatase: 104988240.
Step 6: 19-Oxoandrost-4-ene-3,17-dione => Estrone. 19-Oxoandrost-4-ene-3,17-dione + Oxygen + [Reduced NADPH---hemoprotein reductase] <=> Estrone + Formate + [Oxidized NADPH---hemoprotein reductase] + H2O (R02351, EC 1.14.14.14). Catalysed by aromatase: 104988240.

## Reaction sequence 4
Step 1: Pregnenolone => 17alpha-Hydroxypregnenolone. Reaction R03783 (105002787), as in step 1 of reaction sequence 1.
Step 2: 17alpha-Hydroxypregnenolone => Dehydroepiandrosterone. Reaction R08517 (105002787), as in step 2 of reaction sequence 3.
Step 3: Dehydroepiandrosterone => Androstenedione. Reaction R01837 (104993819), as in step 3 of reaction sequence 3.
Step 4: Androstenedione <=> Testosterone. Testosterone + NAD+ <=> Androstenedione + NADH + H+ (R01836, EC 1.1.1.239, 1.1.1.51). Catalysed by aldo-keto reductase family 1 member C3: 104985980, 104985985, 104985990, 104985991, 104985992, 104985994, 104985995, 104985998, 104985999, 104986133; 17beta-estradiol 17-dehydrogenase / 3alpha(17beta)-hydroxysteroid dehydrogenase (NAD+): HSD17B2 (104996522); 17beta-estradiol 17-dehydrogenase / all-trans-retinol dehydrogenase (NAD+) / 3alpha(17beta)-hydroxysteroid dehydrogenase (NAD+): 104988095; 17beta-estradiol 17-dehydrogenase / 3alpha(17beta)-hydroxysteroid dehydrogenase (NAD+) / 3-oxoacyl-[acyl-carrier protein] reductase alpha subunit: HSD17B8 (104994894). Alternatively: Testosterone + NADP+ <=> Androstenedione + NADPH + H+ (R01838, EC 1.1.1.51, 1.1.1.64). Catalysed by aldo-keto reductase family 1 member C3: 104985980, 104985985, 104985990, 104985991, 104985992, 104985994, 104985995, 104985998, 104985999, 104986133; testosterone 17beta-dehydrogenase (NADP+): HSD17B3.
Step 5: Testosterone => Dihydrotestosterone. Dihydrotestosterone + NADP+ <=> Testosterone + NADPH + H+ (R02497, EC 1.3.1.22). Catalysed by 3-oxo-5-alpha-steroid 4-dehydrogenase 1: SRD5A1; 3-oxo-5-alpha-steroid 4-dehydrogenase 2: SRD5A2 (104980937); 3-oxo-5-alpha-steroid 4-dehydrogenase 3 / polyprenol reductase: SRD5A3 (105002874).

## Reaction sequence 5
Step 1: Progesterone => 17alpha-Hydroxyprogesterone. Progesterone + [Reduced NADPH---hemoprotein reductase] + Oxygen <=> 17alpha-Hydroxyprogesterone + [Oxidized NADPH---hemoprotein reductase] + H2O (R02211, EC 1.14.14.19). Catalysed by steroid 17alpha-monooxygenase / 17alpha-hydroxyprogesterone deacetylase: 105002787.
Step 2: 17alpha-Hydroxyprogesterone => 11-Deoxycortisol. 17alpha-Hydroxyprogesterone + [Reduced NADPH---hemoprotein reductase] + Oxygen <=> 11-Deoxycortisol + [Oxidized NADPH---hemoprotein reductase] + H2O (R03326, EC 1.14.14.16). Catalysed by steroid 21-monooxygenase: 105005314.
Step 3: 11-Deoxycortisol => Cortisol. 11-Deoxycortisol + 2 Reduced ferredoxin + Oxygen + 2 H+ <=> Cortisol + 2 Oxidized ferredoxin + H2O (R02843, EC 1.14.15.4). Catalysed by steroid 11beta-monooxygenase: 104997957.
Step 4: Cortisol => Cortisone. Cortisol + NAD+ <=> Cortisone + NADH + H+ (R02834, EC 1.1.1.-). Catalysed by corticosteroid 11-beta-dehydrogenase isozyme 2: HSD11B2 (104996755). Alternatively: Cortisol + NADP+ <=> Cortisone + NADPH + H+ (R02836, EC 1.1.1.146). Catalysed by corticosteroid 11-beta-dehydrogenase isozyme 1: HSD11B1L (104979709), HSD11B1 (104986331).

## Reaction sequence 6 (genes listed for only part of it)
Step 1: Progesterone => 11-Deoxycorticosterone. Progesterone + [Reduced NADPH---hemoprotein reductase] + Oxygen <=> 11-Deoxycorticosterone + [Oxidized NADPH---hemoprotein reductase] + H2O (R02213, EC 1.14.14.16). Catalysed by steroid 21-monooxygenase: 105005314.
Step 2: 11-Deoxycorticosterone => Corticosterone. 11-Deoxycorticosterone + 2 Reduced ferredoxin + Oxygen + 2 H+ <=> Corticosterone + 2 Oxidized ferredoxin + H2O (R03851, EC 1.14.15.4). Catalysed by steroid 11beta-monooxygenase: 104997957.
Step 3: Corticosterone => 18-Hydroxycorticosterone. Reaction R03262. No gene is listed for this step.
Step 4: 18-Hydroxycorticosterone => Aldosterone. Reaction R03263. No gene is listed for this step.

## Further reactions
* Pregnenolone => 21-Hydroxypregnenolone. Pregnenolone + [Reduced NADPH---hemoprotein reductase] + Oxygen <=> 21-Hydroxypregnenolone + [Oxidized NADPH---hemoprotein reductase] + H2O (R03784, EC 1.14.14.16). Catalysed by steroid 21-monooxygenase: 105005314.
* 21-Hydroxypregnenolone => 11-Deoxycorticosterone. 21-Hydroxypregnenolone + NAD+ <=> 11-Deoxycorticosterone + NADH + H+ (R04163, EC 1.1.1.145, 5.3.3.1). Catalysed by 3beta-hydroxy-Delta5-steroid dehydrogenase / steroid Delta-isomerase: 104993819.
* 11-Deoxycorticosterone => 5alpha-Dihydrodeoxycorticosterone. 11-Deoxycorticosterone + NADPH + H+ <=> 5alpha-Dihydrodeoxycorticosterone + NADP+ (R08954, EC 1.3.1.22). Catalysed by 3-oxo-5-alpha-steroid 4-dehydrogenase 1: SRD5A1; 3-oxo-5-alpha-steroid 4-dehydrogenase 2: SRD5A2; 3-oxo-5-alpha-steroid 4-dehydrogenase 3 / polyprenol reductase: SRD5A3.
* 5alpha-Dihydrodeoxycorticosterone => Allotetrahydrodeoxycorticosterone. 5alpha-Dihydrodeoxycorticosterone + NADPH + H+ <=> Allotetrahydrodeoxycorticosterone + NADP+ (R08955, EC 1.1.1.213). Catalysed by aldo-keto reductase family 1 member C3: 104985980, 104985985, 104985990, 104985991, 104985992, 104985994, 104985995, 104985998, 104985999, 104986133.
* Pregnenolone => 3beta-Hydroxypregn-5-en-20-one sulfate. Pregnenolone + Sulfate <=> 3beta-Hydroxypregn-5-en-20-one sulfate + H2O (R08942, EC 3.1.6.2). Catalysed by steryl-sulfatase: 104990343.
* Pregnenolone => 7alpha-Hydroxypregnenolone. Pregnenolone + NADPH + H+ + Oxygen <=> 7alpha-Hydroxypregnenolone + NADP+ + H2O (R08943, EC 1.14.14.29). Catalysed by 25/26-hydroxycholesterol 7alpha-hydroxylase: 104994819.
* Pregnenolone => 3beta-Hydroxypregn-5-en-20-one sulfate. Pregnenolone + 3'-Phosphoadenylyl sulfate <=> 3beta-Hydroxypregn-5-en-20-one sulfate + Adenosine 3',5'-bisphosphate (R08978, EC 2.8.2.2). Catalysed by alcohol sulfotransferase: SULT2B1 (104995719).
* 17alpha-Hydroxypregnenolone => 17alpha,21-Dihydroxypregnenolone. 17alpha-Hydroxypregnenolone + [Reduced NADPH---hemoprotein reductase] + Oxygen <=> 17alpha,21-Dihydroxypregnenolone + [Oxidized NADPH---hemoprotein reductase] + H2O (R04675, EC 1.14.14.16). Catalysed by steroid 21-monooxygenase: 105005314.
* 17alpha,21-Dihydroxypregnenolone => 11-Deoxycortisol. 11-Deoxycortisol + H+ + NADH <=> 17alpha,21-Dihydroxypregnenolone + NAD+ (R04849, EC 1.1.1.145, 5.3.3.1). Catalysed by 3beta-hydroxy-Delta5-steroid dehydrogenase / steroid Delta-isomerase: 104993819.
* 17alpha,21-Dihydroxypregnenolone => 11beta,17alpha,21-Trihydroxypregnenolone. 17alpha,21-Dihydroxypregnenolone + 2 Reduced ferredoxin + Oxygen + 2 H+ <=> 11beta,17alpha,21-Trihydroxypregnenolone + 2 Oxidized ferredoxin + H2O (R04850, EC 1.14.15.4). Catalysed by steroid 11beta-monooxygenase: 104997957.
* 11beta,17alpha,21-Trihydroxypregnenolone => Cortisol. Cortisol + H+ + NADH <=> 11beta,17alpha,21-Trihydroxypregnenolone + NAD+ (R02840, EC 1.1.1.145, 5.3.3.1). Catalysed by 3beta-hydroxy-Delta5-steroid dehydrogenase / steroid Delta-isomerase: 104993819.
* Cortisol => Dihydrocortisol. Dihydrocortisol + NADP+ <=> Cortisol + NADPH + H+ (R02841, EC 1.3.1.3). Catalysed by 3-oxo-5-beta-steroid 4-dehydrogenase: AKR1D1 (104997841).
* 11beta-Hydroxyandrost-4-ene-3,17-dione => Adrenosterone. 11beta-Hydroxyandrost-4-ene-3,17-dione + NADP+ <=> Adrenosterone + NADPH + H+ (R04758, EC 1.1.1.146). Catalysed by corticosteroid 11-beta-dehydrogenase isozyme 1: HSD11B1L, HSD11B1.
* 11beta-Hydroxyandrost-4-ene-3,17-dione => 11beta,17beta-Dihydroxy-4-androsten-3-one. 11beta,17beta-Dihydroxy-4-androsten-3-one + NAD+ <=> 11beta-Hydroxyandrost-4-ene-3,17-dione + NADH + H+ (R08945, EC 1.1.1.62). Catalysed by 17beta-estradiol 17-dehydrogenase: HSD17B1 (104990438); 17beta-estradiol 17-dehydrogenase / very-long-chain 3-oxoacyl-CoA reductase: HSD17B12 (105000336), 104997692; 17beta-estradiol 17-dehydrogenase / 3alpha(17beta)-hydroxysteroid dehydrogenase (NAD+): HSD17B2; 17beta-estradiol 17-dehydrogenase / all-trans-retinol dehydrogenase (NAD+) / 3alpha(17beta)-hydroxysteroid dehydrogenase (NAD+): 104988095; 17beta-estradiol 17-dehydrogenase / 3alpha(17beta)-hydroxysteroid dehydrogenase (NAD+) / 3-oxoacyl-[acyl-carrier protein] reductase alpha subunit: HSD17B8; 17beta-estradiol 17-dehydrogenase / 3beta-hydroxysteroid 3-dehydrogenase: HSD17B7 (104999168).
* 11beta-Hydroxyandrost-4-ene-3,17-dione => 11beta,17beta-Dihydroxy-4-androsten-3-one. 11beta,17beta-Dihydroxy-4-androsten-3-one + NADP+ <=> 11beta-Hydroxyandrost-4-ene-3,17-dione + NADPH + H+ (R08980, EC 1.1.1.62). Catalysed by 17beta-estradiol 17-dehydrogenase: HSD17B1; 17beta-estradiol 17-dehydrogenase / very-long-chain 3-oxoacyl-CoA reductase: HSD17B12, 104997692; 17beta-estradiol 17-dehydrogenase / 3alpha(17beta)-hydroxysteroid dehydrogenase (NAD+): HSD17B2; 17beta-estradiol 17-dehydrogenase / all-trans-retinol dehydrogenase (NAD+) / 3alpha(17beta)-hydroxysteroid dehydrogenase (NAD+): 104988095; 17beta-estradiol 17-dehydrogenase / 3alpha(17beta)-hydroxysteroid dehydrogenase (NAD+) / 3-oxoacyl-[acyl-carrier protein] reductase alpha subunit: HSD17B8; 17beta-estradiol 17-dehydrogenase / 3beta-hydroxysteroid 3-dehydrogenase: HSD17B7.
* 17alpha-Hydroxyprogesterone => 21-Deoxycortisol. 17alpha-Hydroxyprogesterone + 2 Reduced ferredoxin + Oxygen + 2 H+ <=> 21-Deoxycortisol + 2 Oxidized ferredoxin + H2O (R03329, EC 1.14.15.4). Catalysed by steroid 11beta-monooxygenase: 104997957.
* 21-Deoxycortisol => Cortisol. 21-Deoxycortisol + [Reduced NADPH---hemoprotein reductase] + Oxygen <=> Cortisol + [Oxidized NADPH---hemoprotein reductase] + H2O (R02838, EC 1.14.14.16). Catalysed by steroid 21-monooxygenase: 105005314.
* 21-Deoxycortisol => 11beta-Hydroxyandrost-4-ene-3,17-dione. 21-Deoxycortisol + [Reduced NADPH---hemoprotein reductase] + Oxygen <=> 11beta-Hydroxyandrost-4-ene-3,17-dione + Acetate + [Oxidized NADPH---hemoprotein reductase] + H2O (R13460, EC 1.14.14.32). Catalysed by steroid 17alpha-monooxygenase / 17alpha-hydroxyprogesterone deacetylase: 105002787.
* 17alpha-Hydroxyprogesterone => Androstenedione. 17alpha-Hydroxyprogesterone + [Reduced NADPH---hemoprotein reductase] + Oxygen <=> Androstenedione + Acetate + [Oxidized NADPH---hemoprotein reductase] + H2O (R08518, EC 1.14.14.32). Catalysed by steroid 17alpha-monooxygenase / 17alpha-hydroxyprogesterone deacetylase: 105002787.
* Androstenedione => 5beta-Androstane-3,17-dione. 5beta-Androstane-3,17-dione + NADP+ <=> H+ + NADPH + Androstenedione (R01835, EC 1.3.1.3). Catalysed by 3-oxo-5-beta-steroid 4-dehydrogenase: AKR1D1.
* Etiocholanolone => Etiocholan-3alpha-ol-17-one 3-glucuronide. Etiocholanolone + UDP-glucuronate <=> Etiocholan-3alpha-ol-17-one 3-glucuronide + UDP (R04352, EC 2.4.1.17). Catalysed by glucuronosyltransferase: 104989533, 104989555, 104984105, 104984106, 104997403, 104997404, 104997405, 104997407, 104997408, 104997409, 104997410, 104997412, 104997413.
* Androstenedione => 11beta-Hydroxyandrost-4-ene-3,17-dione. 2 Reduced adrenal ferredoxin + Androstenedione + Oxygen + 2 H+ <=> 11beta-Hydroxyandrost-4-ene-3,17-dione + 2 Oxidized adrenal ferredoxin + H2O (R02725, EC 1.14.15.4). Catalysed by steroid 11beta-monooxygenase: 104997957.
* Androstenedione => 5alpha-Androstane-3,17-dione. 5alpha-Androstane-3,17-dione + NADP+ <=> Androstenedione + NADPH + H+ (R10242, EC 1.3.1.22). Catalysed by 3-oxo-5-alpha-steroid 4-dehydrogenase 1: SRD5A1; 3-oxo-5-alpha-steroid 4-dehydrogenase 2: SRD5A2; 3-oxo-5-alpha-steroid 4-dehydrogenase 3 / polyprenol reductase: SRD5A3.
* 5alpha-Androstane-3,17-dione => Androsterone. Androsterone + NAD+ <=> 5alpha-Androstane-3,17-dione + NADH + H+ (R02476, EC 1.1.1.239). Catalysed by 17beta-estradiol 17-dehydrogenase / all-trans-retinol dehydrogenase (NAD+) / 3alpha(17beta)-hydroxysteroid dehydrogenase (NAD+): 104988095.
* Androsterone => Androsterone glucuronide. Androsterone + UDP-glucuronate <=> Androsterone glucuronide + UDP (R02478, EC 2.4.1.17). Catalysed by glucuronosyltransferase: 104989533, 104989555, 104984105, 104984106, 104997403, 104997404, 104997405, 104997407, 104997408, 104997409, 104997410, 104997412, 104997413.
* 5alpha-Androstane-3,17-dione => Dihydrotestosterone. 5alpha-Androstane-3,17-dione + NADPH + H+ <=> Dihydrotestosterone + NADP+ (R13220, EC 1.1.1.51, 1.1.1.64). Catalysed by aldo-keto reductase family 1 member C3: 104985980, 104985985, 104985990, 104985991, 104985992, 104985994, 104985995, 104985998, 104985999, 104986133; testosterone 17beta-dehydrogenase (NADP+): HSD17B3.
* 5alpha-Androstane-3,17-dione => Dihydrotestosterone. 5alpha-Androstane-3,17-dione + NADH + H+ <=> Dihydrotestosterone + NAD+ (R13221, EC 1.1.1.51). Catalysed by aldo-keto reductase family 1 member C3: 104985980, 104985985, 104985990, 104985991, 104985992, 104985994, 104985995, 104985998, 104985999, 104986133.
* Cholesterol => Cholesterol sulfate. Cholesterol + Sulfate <=> Cholesterol sulfate + H2O (R08941, EC 3.1.6.2). Catalysed by steryl-sulfatase: 104990343.
* Cholesterol => Cholesterol sulfate. Cholesterol + 3'-Phosphoadenylyl sulfate <=> Cholesterol sulfate + Adenosine 3',5'-bisphosphate (R08977, EC 2.8.2.2). Catalysed by alcohol sulfotransferase: SULT2B1.
* 20alpha-Hydroxycholesterol => 17alpha,20alpha-Dihydroxycholesterol. 20alpha-Hydroxycholesterol + [Reduced NADPH---hemoprotein reductase] + Oxygen <=> 17alpha,20alpha-Dihydroxycholesterol + [Oxidized NADPH---hemoprotein reductase] + H2O (R04853, EC 1.14.14.19). Catalysed by steroid 17alpha-monooxygenase / 17alpha-hydroxyprogesterone deacetylase: 105002787.
* 17alpha,20alpha-Dihydroxycholesterol => 4-Methylpentanal + 17alpha-Hydroxypregnenolone. 17alpha,20alpha-Dihydroxycholesterol + 2 Oxygen + 4 H+ + 4 Reduced adrenal ferredoxin <=> 17alpha-Hydroxypregnenolone + 4-Methylpentanal + 3 H2O + 4 Oxidized adrenal ferredoxin (R04676, EC 1.14.15.6). Catalysed by cholesterol monooxygenase (side-chain-cleaving): 104990998.
* Progesterone => 5alpha-Pregnane-3,20-dione. 5alpha-Pregnane-3,20-dione + NADP+ <=> Progesterone + NADPH + H+ (R02208, EC 1.3.1.22). Catalysed by 3-oxo-5-alpha-steroid 4-dehydrogenase 1: SRD5A1; 3-oxo-5-alpha-steroid 4-dehydrogenase 2: SRD5A2; 3-oxo-5-alpha-steroid 4-dehydrogenase 3 / polyprenol reductase: SRD5A3.
* 5alpha-Pregnane-3,20-dione => Allopregnanolone. 5alpha-Pregnane-3,20-dione + NADPH + H+ <=> Allopregnanolone + NADP+ (R08957, EC 1.1.1.213). Catalysed by aldo-keto reductase family 1 member C3: 104985980, 104985985, 104985990, 104985991, 104985992, 104985994, 104985995, 104985998, 104985999, 104986133.
* Allopregnanolone => 5alpha-Pregnane-3alpha,17alpha-diol-20-one. Allopregnanolone + [Reduced NADPH---hemoprotein reductase] + Oxygen <=> 5alpha-Pregnane-3alpha,17alpha-diol-20-one + [Oxidized NADPH---hemoprotein reductase] + H2O (R13213, EC 1.14.14.19). Catalysed by steroid 17alpha-monooxygenase / 17alpha-hydroxyprogesterone deacetylase: 105002787.
* 5alpha-Pregnan-20alpha-ol-3-one => 5alpha-Pregnane-3alpha,20alpha-diol. 5alpha-Pregnan-20alpha-ol-3-one + NADPH + H+ <=> 5alpha-Pregnane-3alpha,20alpha-diol + NADP+ (R08960, EC 1.1.1.213). Catalysed by aldo-keto reductase family 1 member C3: 104985980, 104985985, 104985990, 104985991, 104985992, 104985994, 104985995, 104985998, 104985999, 104986133.
* 5alpha-Pregnane-3,20-dione => 5alpha-Pregnan-17alpha-ol-3,20-dione. 5alpha-Pregnane-3,20-dione + [Reduced NADPH---hemoprotein reductase] + Oxygen <=> 5alpha-Pregnan-17alpha-ol-3,20-dione + [Oxidized NADPH---hemoprotein reductase] + H2O (R13212, EC 1.14.14.19). Catalysed by steroid 17alpha-monooxygenase / 17alpha-hydroxyprogesterone deacetylase: 105002787.
* Progesterone <=> 5beta-Pregnane-3,20-dione. 5beta-Pregnane-3,20-dione + Acceptor <=> Progesterone + Reduced acceptor (R02215, EC 1.3.99.6). Catalysed by 3-oxo-5-beta-steroid 4-dehydrogenase: AKR1D1.
* Progesterone => 11beta-Hydroxyprogesterone. Progesterone + 2 Reduced ferredoxin + Oxygen + 2 H+ <=> 11beta-Hydroxyprogesterone + 2 Oxidized ferredoxin + H2O (R02218, EC 1.14.15.4). Catalysed by steroid 11beta-monooxygenase: 104997957.
* 11beta-Hydroxyprogesterone => Corticosterone. 11beta-Hydroxyprogesterone + [Reduced NADPH---hemoprotein reductase] + Oxygen <=> Corticosterone + [Oxidized NADPH---hemoprotein reductase] + H2O (R03849, EC 1.14.14.16). Catalysed by steroid 21-monooxygenase: 105005314.
* Corticosterone => 11-Dehydrocorticosterone. Corticosterone + NAD+ <=> 11-Dehydrocorticosterone + NADH + H+ (R03847, EC 1.1.1.-). Catalysed by corticosteroid 11-beta-dehydrogenase isozyme 2: HSD11B2.
* Corticosterone => 11-Dehydrocorticosterone. Corticosterone + NADP+ <=> 11-Dehydrocorticosterone + NADPH + H+ (R03848, EC 1.1.1.146). Catalysed by corticosteroid 11-beta-dehydrogenase isozyme 1: HSD11B1L, HSD11B1.
* 11beta-Hydroxyprogesterone => 21-Deoxycortisol. 21-Deoxycortisol + [Oxidized NADPH---hemoprotein reductase] + H2O <=> 11beta-Hydroxyprogesterone + [Reduced NADPH---hemoprotein reductase] + Oxygen (R04852, EC 1.14.14.19). Catalysed by steroid 17alpha-monooxygenase / 17alpha-hydroxyprogesterone deacetylase: 105002787.
* Progesterone => 5beta-Pregnane-3,20-dione. Progesterone + NADPH + H+ <=> 5beta-Pregnane-3,20-dione + NADP+ (R02219, EC 1.3.1.3). Catalysed by 3-oxo-5-beta-steroid 4-dehydrogenase: AKR1D1.
* Dehydroepiandrosterone => Dehydroepiandrosterone sulfate. 3'-Phosphoadenylyl sulfate + Dehydroepiandrosterone <=> Adenosine 3',5'-bisphosphate + Dehydroepiandrosterone sulfate (R03405, EC 2.8.2.2). Catalysed by alcohol sulfotransferase: SULT2B1.
* Dehydroepiandrosterone sulfate => Dehydroepiandrosterone. Dehydroepiandrosterone sulfate + H2O <=> Dehydroepiandrosterone + Sulfate (R03404, EC 3.1.6.2). Catalysed by steryl-sulfatase: 104990343.
* Dehydroepiandrosterone => Androstenediol. Androstenediol + NAD+ <=> Dehydroepiandrosterone + NADH + H+ (R03406, EC 1.1.1.51). Catalysed by aldo-keto reductase family 1 member C3: 104985980, 104985985, 104985990, 104985991, 104985992, 104985994, 104985995, 104985998, 104985999, 104986133.
* Androstenediol => Testosterone. Testosterone + H+ + NADH <=> Androstenediol + NAD+ (R02499, EC 1.1.1.145, 5.3.3.1). Catalysed by 3beta-hydroxy-Delta5-steroid dehydrogenase / steroid Delta-isomerase: 104993819.
* Testosterone => 5beta-Dihydrotestosterone. 5beta-Dihydrotestosterone + NADP+ <=> Testosterone + NADPH + H+ (R02498, EC 1.3.1.3). Catalysed by 3-oxo-5-beta-steroid 4-dehydrogenase: AKR1D1.
* Testosterone => 19-Hydroxytestosterone. Testosterone + [Reduced NADPH---hemoprotein reductase] + Oxygen <=> 19-Hydroxytestosterone + [Oxidized NADPH---hemoprotein reductase] + H2O (R02501, EC 1.14.14.14). Catalysed by aromatase: 104988240.
* 19-Hydroxytestosterone => 19-Oxotestosterone. 19-Hydroxytestosterone + [Reduced NADPH---hemoprotein reductase] + Oxygen <=> 19-Oxotestosterone + [Oxidized NADPH---hemoprotein reductase] + 2 H2O (R04761, EC 1.14.14.14). Catalysed by aromatase: 104988240.
* 19-Oxotestosterone => Estradiol-17beta. 19-Oxotestosterone + Oxygen + [Reduced NADPH---hemoprotein reductase] <=> Estradiol-17beta + Formate + [Oxidized NADPH---hemoprotein reductase] + H2O (R03087, EC 1.14.14.14). Catalysed by aromatase: 104988240.
* Estradiol-17beta <=> Estrone. Estradiol-17beta + NAD+ <=> Estrone + NADH + H+ (R02352, EC 1.1.1.51, 1.1.1.62). Catalysed by 17beta-estradiol 17-dehydrogenase: HSD17B1; aldo-keto reductase family 1 member C3: 104985980, 104985985, 104985990, 104985991, 104985992, 104985994, 104985995, 104985998, 104985999, 104986133; 17beta-estradiol 17-dehydrogenase / very-long-chain 3-oxoacyl-CoA reductase: HSD17B12, 104997692; 17beta-estradiol 17-dehydrogenase / 3alpha(17beta)-hydroxysteroid dehydrogenase (NAD+): HSD17B2; 17beta-estradiol 17-dehydrogenase / all-trans-retinol dehydrogenase (NAD+) / 3alpha(17beta)-hydroxysteroid dehydrogenase (NAD+): 104988095; 17beta-estradiol 17-dehydrogenase / 3alpha(17beta)-hydroxysteroid dehydrogenase (NAD+) / 3-oxoacyl-[acyl-carrier protein] reductase alpha subunit: HSD17B8; 17beta-estradiol 17-dehydrogenase / 3beta-hydroxysteroid 3-dehydrogenase: HSD17B7.
* Estrone => 2-Hydroxyestrone. Estrone + H+ + Oxygen + NADH <=> 2-Hydroxyestrone + NAD+ + H2O (R02354, EC 1.14.14.1). Catalysed by cytochrome P450 family 1 subfamily A1: 104990991.
* 2-Hydroxyestrone => 2-Methoxyestrone. 2-Hydroxyestrone + S-Adenosyl-L-methionine <=> 2-Methoxyestrone + S-Adenosyl-L-homocysteine (R04762, EC 2.1.1.6). Catalysed by catechol O-methyltransferase: COMT (104984945).
* 2-Methoxyestrone => 2-Methoxyestrone 3-glucuronide. 2-Methoxyestrone + UDP-glucuronate <=> 2-Methoxyestrone 3-glucuronide + UDP (R04353, EC 2.4.1.17). Catalysed by glucuronosyltransferase: 104989533, 104989555, 104984105, 104984106, 104997403, 104997404, 104997405, 104997407, 104997408, 104997409, 104997410, 104997412, 104997413.
* Estrone => 2-Hydroxyestrone. Estrone + H+ + Oxygen + NADPH <=> 2-Hydroxyestrone + NADP+ + H2O (R02355, EC 1.14.14.1). Catalysed by cytochrome P450 family 1 subfamily A1: 104990991.
* Estrone => 16alpha-Hydroxyestrone. Estrone + H+ + Oxygen + NADPH <=> 16alpha-Hydroxyestrone + NADP+ + H2O (R02356, EC 1.14.14.1). Catalysed by cytochrome P450 family 3 subfamily A: 104992728, 104992729, 104992730, 104992731.
* Estrone => Estrone glucuronide. Estrone + UDP-glucuronate <=> Estrone glucuronide + UDP (R02358, EC 2.4.1.17). Catalysed by glucuronosyltransferase: 104989533, 104989555, 104984105, 104984106, 104997403, 104997404, 104997405, 104997407, 104997408, 104997409, 104997410, 104997412, 104997413.
* Estradiol-17beta <=> Estrone. Estradiol-17beta + NADP+ <=> Estrone + NADPH + H+ (R02353, EC 1.1.1.51, 1.1.1.62). Catalysed by 17beta-estradiol 17-dehydrogenase: HSD17B1; aldo-keto reductase family 1 member C3: 104985980, 104985985, 104985990, 104985991, 104985992, 104985994, 104985995, 104985998, 104985999, 104986133; 17beta-estradiol 17-dehydrogenase / very-long-chain 3-oxoacyl-CoA reductase: HSD17B12, 104997692; 17beta-estradiol 17-dehydrogenase / 3alpha(17beta)-hydroxysteroid dehydrogenase (NAD+): HSD17B2; 17beta-estradiol 17-dehydrogenase / all-trans-retinol dehydrogenase (NAD+) / 3alpha(17beta)-hydroxysteroid dehydrogenase (NAD+): 104988095; 17beta-estradiol 17-dehydrogenase / 3alpha(17beta)-hydroxysteroid dehydrogenase (NAD+) / 3-oxoacyl-[acyl-carrier protein] reductase alpha subunit: HSD17B8; 17beta-estradiol 17-dehydrogenase / 3beta-hydroxysteroid 3-dehydrogenase: HSD17B7.
* Estradiol-17beta => 2-Hydroxyestradiol. Estradiol-17beta + H+ + Oxygen + NADH <=> 2-Hydroxyestradiol + NAD+ + H2O (R03088, EC 1.14.14.1). Catalysed by cytochrome P450 family 1 subfamily B1: 104999966.
* 2-Hydroxyestradiol => 2-Methoxy-17beta-estradiol. 2-Hydroxyestradiol + S-Adenosyl-L-methionine <=> 2-Methoxy-17beta-estradiol + S-Adenosyl-L-homocysteine (R04764, EC 2.1.1.6). Catalysed by catechol O-methyltransferase: COMT.
* 2-Methoxy-17beta-estradiol => 2-Methoxy-estradiol-17beta 3-glucuronide. 2-Methoxy-17beta-estradiol + UDP-glucuronate <=> 2-Methoxy-estradiol-17beta 3-glucuronide + UDP (R04354, EC 2.4.1.17). Catalysed by glucuronosyltransferase: 104989533, 104989555, 104984105, 104984106, 104997403, 104997404, 104997405, 104997407, 104997408, 104997409, 104997410, 104997412, 104997413.
* Estradiol-17beta => Estriol. Estradiol-17beta + H+ + Oxygen + NADPH <=> Estriol + NADP+ + H2O (R03089, EC 1.14.14.1). Catalysed by cytochrome P450 family 1 subfamily A1: 104990991.
* Estriol <=> 16alpha-Hydroxyestrone. Estriol + NAD+ <=> 16alpha-Hydroxyestrone + NADH + H+ (R04681, EC 1.1.1.62). Catalysed by 17beta-estradiol 17-dehydrogenase: HSD17B1; 17beta-estradiol 17-dehydrogenase / very-long-chain 3-oxoacyl-CoA reductase: HSD17B12, 104997692; 17beta-estradiol 17-dehydrogenase / 3alpha(17beta)-hydroxysteroid dehydrogenase (NAD+): HSD17B2; 17beta-estradiol 17-dehydrogenase / all-trans-retinol dehydrogenase (NAD+) / 3alpha(17beta)-hydroxysteroid dehydrogenase (NAD+): 104988095; 17beta-estradiol 17-dehydrogenase / 3alpha(17beta)-hydroxysteroid dehydrogenase (NAD+) / 3-oxoacyl-[acyl-carrier protein] reductase alpha subunit: HSD17B8; 17beta-estradiol 17-dehydrogenase / 3beta-hydroxysteroid 3-dehydrogenase: HSD17B7.
* Estriol <=> 16alpha-Hydroxyestrone. Estriol + NADP+ <=> 16alpha-Hydroxyestrone + NADPH + H+ (R04682, EC 1.1.1.62). Catalysed by 17beta-estradiol 17-dehydrogenase: HSD17B1; 17beta-estradiol 17-dehydrogenase / very-long-chain 3-oxoacyl-CoA reductase: HSD17B12, 104997692; 17beta-estradiol 17-dehydrogenase / 3alpha(17beta)-hydroxysteroid dehydrogenase (NAD+): HSD17B2; 17beta-estradiol 17-dehydrogenase / all-trans-retinol dehydrogenase (NAD+) / 3alpha(17beta)-hydroxysteroid dehydrogenase (NAD+): 104988095; 17beta-estradiol 17-dehydrogenase / 3alpha(17beta)-hydroxysteroid dehydrogenase (NAD+) / 3-oxoacyl-[acyl-carrier protein] reductase alpha subunit: HSD17B8; 17beta-estradiol 17-dehydrogenase / 3beta-hydroxysteroid 3-dehydrogenase: HSD17B7.
* Estriol => 16-Glucuronide-estriol. UDP-glucuronate + Estriol <=> UDP + 16-Glucuronide-estriol (R04683, EC 2.4.1.17). Catalysed by glucuronosyltransferase: 104989533, 104989555, 104984105, 104984106, 104997403, 104997404, 104997405, 104997407, 104997408, 104997409, 104997410, 104997412, 104997413.
* Estradiol-17beta => 2-Hydroxyestradiol. Estradiol-17beta + H+ + Oxygen + NADPH <=> 2-Hydroxyestradiol + NADP+ + H2O (R03090, EC 1.14.14.1). Catalysed by cytochrome P450 family 1 subfamily B1: 104999966.
* Estradiol-17beta => Estradiol-17beta 3-glucuronide. Estradiol-17beta + UDP-glucuronate <=> Estradiol-17beta 3-glucuronide + UDP (R03091, EC 2.4.1.17). Catalysed by glucuronosyltransferase: 104989533, 104989555, 104984105, 104984106, 104997403, 104997404, 104997405, 104997407, 104997408, 104997409, 104997410, 104997412, 104997413.
* Testosterone => Testosterone glucuronide. Testosterone + UDP-glucuronate <=> Testosterone glucuronide + UDP (R02502, EC 2.4.1.17). Catalysed by glucuronosyltransferase: 104989533, 104989555, 104984105, 104984106, 104997403, 104997404, 104997405, 104997407, 104997408, 104997409, 104997410, 104997412, 104997413.
* Dehydroepiandrosterone => Androstenediol. Androstenediol + NADP+ <=> Dehydroepiandrosterone + NADPH + H+ (R03407, EC 1.1.1.51). Catalysed by aldo-keto reductase family 1 member C3: 104985980, 104985985, 104985990, 104985991, 104985992, 104985994, 104985995, 104985998, 104985999, 104986133.
* Dehydroepiandrosterone <=> 16alpha-Hydroxydehydroepiandrosterone. Dehydroepiandrosterone + H+ + Oxygen + NADPH <=> 16alpha-Hydroxydehydroepiandrosterone + NADP+ + H2O (R03408, EC 1.14.14.1, 1.14.14.-). Catalysed by cytochrome P450 family 1 subfamily A1: 104990991; cytochrome P450 family 1 subfamily A2: 104991054; cytochrome P450 family 2 subfamily B: 104995375, 104995377; cytochrome P450 family 2 subfamily C: 104985773, 104983529, 104983530, 104990182, 104990186, 105002722; cytochrome P450 family 2 subfamily D: 104991248; cytochrome P450 family 2 subfamily E1: 104984098; cytochrome P450 family 3 subfamily A: 104992728, 104992729, 104992730, 104992731.
* 16alpha-Hydroxydehydroepiandrosterone => 16alpha-Hydroxyandrost-4-ene-3,17-dione. 16alpha-Hydroxyandrost-4-ene-3,17-dione + H+ + NADH <=> 16alpha-Hydroxydehydroepiandrosterone + NAD+ (R04678, EC 1.1.1.145, 5.3.3.1). Catalysed by 3beta-hydroxy-Delta5-steroid dehydrogenase / steroid Delta-isomerase: 104993819.
* Dehydroepiandrosterone => 7alpha-Hydroxydehydroepiandrosterone. Dehydroepiandrosterone + Oxygen + [Reduced NADPH---hemoprotein reductase] <=> 7alpha-Hydroxydehydroepiandrosterone + [Oxidized NADPH---hemoprotein reductase] + H2O (R08961, EC 1.14.14.23). Catalysed by cholesterol 7alpha-monooxygenase: 104987886.
* Aldosterone => 11beta,21-Dihydroxy-3,20-oxo-5beta-pregnan-18-al. 11beta,21-Dihydroxy-3,20-oxo-5beta-pregnan-18-al + NADP+ <=> Aldosterone + NADPH + H+ (R03713, EC 1.3.1.3). Catalysed by 3-oxo-5-beta-steroid 4-dehydrogenase: AKR1D1.
* Cortisone => 17alpha,21-Dihydroxy-5beta-pregnane-3,11,20-trione. 17alpha,21-Dihydroxy-5beta-pregnane-3,11,20-trione + NADP+ <=> Cortisone + NADPH + H+ (R02893, EC 1.3.1.3). Catalysed by 3-oxo-5-beta-steroid 4-dehydrogenase: AKR1D1.
* Estrone 3-sulfate => Estrone. 3'-Phosphoadenylyl sulfate + Estrone <=> Adenosine 3',5'-bisphosphate + Estrone 3-sulfate (R02350, EC 2.8.2.4). Catalysed by estrone sulfotransferase: 104997416.
* Tetrahydrocorticosterone => 3alpha,21-Dihydroxy-5beta-pregnane-11,20-dione. Tetrahydrocorticosterone + NADP+ <=> 3alpha,21-Dihydroxy-5beta-pregnane-11,20-dione + NADPH + H+ (R04840, EC 1.1.1.146). Catalysed by corticosteroid 11-beta-dehydrogenase isozyme 1: HSD11B1L, HSD11B1.

## Other genes on the map
* DHRS11 (105004053): dehydrogenase/reductase SDR family member 11 [K22970; EC 1.1.1.62, 1.1.1.270]

## Compounds on the reference map, across all species
Cholesterol; Androstenedione; Progesterone; Estrone; Androsterone; Testosterone; 5alpha-Androstane-3,17-dione; Cortisol; Cortisone; Estradiol-17beta; 18-Hydroxycorticosterone; 17alpha-Hydroxyprogesterone; Dehydroepiandrosterone; Aldosterone; Pregnenolone; Corticosterone; 4-Methylpentanal; Estradiol-17alpha; Estrone 3-sulfate; 11-Deoxycorticosterone; 5alpha-Pregnane-3,20-dione; 11alpha-Hydroxyprogesterone; 5beta-Androstane-3,17-dione; Androstan-3alpha,17beta-diol; Dihydrotestosterone; 6beta-Hydroxy-17beta-estradiol; 20alpha-Hydroxy-4-pregnen-3-one; Androstenediol; Etiocholanolone; 17alpha,20alpha-Dihydroxypregn-4-en-3-one; Dehydroepiandrosterone sulfate; Testololactone; 17alpha-Hydroxypregnenolone; 16alpha-Hydroxydehydroepiandrosterone; 16alpha-Hydroxyandrost-4-ene-3,17-dione; Estriol; 11beta-Hydroxyandrost-4-ene-3,17-dione; Adrenosterone; 19-Hydroxyandrost-4-ene-3,17-dione; 7alpha-Hydroxytestosterone; 5beta-Dihydrotestosterone; 19-Hydroxytestosterone; 19-Oxotestosterone; 7alpha-Hydroxyandrost-4-ene-3,17-dione; 19-Oxoandrost-4-ene-3,17-dione; 2-Hydroxyestrone; 2-Methoxyestrone; 16alpha-Hydroxyestrone; 2-Hydroxyestradiol; 2-Methoxy-17beta-estradiol; 17alpha,21-Dihydroxy-5beta-pregnane-3,11,20-trione; Tetrahydrocortisone; Dihydrocortisol; Urocortisol; 11beta,21-Dihydroxy-3,20-oxo-5beta-pregnan-18-al; 3alpha,11beta,21-Trihydroxy-20-oxo-5beta-pregnan-18-al; 11beta,21-Dihydroxy-5beta-pregnane-3,20-dione; Tetrahydrocorticosterone; 21-Hydroxy-5beta-pregnane-3,11,20-trione; 3alpha,21-Dihydroxy-5beta-pregnane-11,20-dione; 5beta-Pregnane-3,20-dione; Pregnanolone; Cortolone; Cortol; 3alpha,20alpha,21-Trihydroxy-5beta-pregnan-11-one; Pregnanediol; 21-Hydroxypregnenolone; 17alpha,21-Dihydroxypregnenolone; 11-Deoxycortisol; 11beta,17alpha,21-Trihydroxypregnenolone; 11-Dehydrocorticosterone; 21-Deoxycortisol; 11beta-Hydroxyprogesterone; 17alpha,20alpha-Dihydroxycholesterol; 20alpha-Hydroxycholesterol; 20alpha,22beta-Dihydroxycholesterol; 22(R)-Hydroxycholesterol; Estradiol-17beta 3-glucuronide; 16-Glucuronide-estriol; Estradiol-17beta 3-sulfate; 2-Methoxyestrone 3-sulfate; 2-Methoxyestradiol-17beta 3-sulfate; 2-Methoxy-estradiol-17beta 3-glucuronide; 2-Methoxyestrone 3-glucuronide; Estrone glucuronide; Testosterone glucuronide; Androsterone glucuronide; Etiocholan-3alpha-ol-17-one 3-glucuronide; Allopregnanolone; Allotetrahydrodeoxycorticosterone; 7alpha-Hydroxypregnenolone; Aldosterone hemiacetal; 5alpha-Dihydrodeoxycorticosterone; 5alpha-Pregnan-20alpha-ol-3-one; 5alpha-Pregnane-3alpha,20alpha-diol; Cholesterol sulfate; 3beta-Hydroxypregn-5-en-20-one sulfate; 7alpha-Hydroxydehydroepiandrosterone; 11beta,17beta-Dihydroxy-4-androsten-3-one; 5alpha-Pregnan-17alpha-ol-3,20-dione; 5alpha-Pregnane-3alpha,17alpha-diol-20-one

This pathway is Steroid hormone biosynthesis - Bison bison bison (American bison).
KEGG pathway bbis00140
Class: Metabolism > Lipid metabolism

Steroid hormones derived from cholesterol are a class of biologically active compounds in vertebrates. The cholesterol side-chain cleavage enzyme CYP11A1 catalyzes conversion of cholesterol, a C27 compound, to the first C21 steroid, pregnenolone, which is converted by a bifunctional enzyme complex to the gestagen hormone, progesterone. Pregnenolone and progesterone are the starting materials for the three groups of steroids: C21 steroids of glucocorticoids and mineralocorticoids, C19 steroids of androgens, and C18 steroids of estrogens. (i) Progesterone is converted by hydroxylations at carbons 21 and 11 to corticosterone, which is further modified by hydroxylation and oxydoreduction at carbon 18 to yield aldosterone, a mineralcorticoid. Cortisol, the main glucocorticoid, is formed from 17alpha-hydroxyprogesterone with 11-deoxycortisol as an intermediate. (ii) Male hormone testosterone is formed from pregnenolone by two pathways, delta5 pathway via dehydroepiandrosterone and delta4 pathway via androstenedione. The enzyme CYP17A1 is responsible for the 17,20 lyase and 17alpha-hydroxylase activities in respective pathways. (iii) Female hormones estrone and estradiol are formed from testosterone and 4-androstene-3,17-dione by oxidative removal of the C19 methyl group and subsequent aromatization of ring A. In addition to these three groups, recent studies show that there is another group, termed neurosteroids, synthesized in the brain rather than the peripheral endocrine gland.

## Modules complete in this genome
* Steroid hormone biosynthesis, cholesterol => pregnenolone => progesterone (M00107)
* C21-Steroid hormone biosynthesis, progesterone => cortisol/cortisone (M00109)
* C19/C18-Steroid hormone biosynthesis, pregnenolone => androstenedione => estrone (M00110)
* C19-Steroid hormone biosynthesis (androgen backdoor pathway), pregnenolone => androsterone => dihydrotestosterone (M00977)
* C19-Steroid hormone biosynthesis, pregnenolone => testosterone => dihydrotestosterone (M00976)

## Related pathways
* Steroid biosynthesis
